A KEGG organism pathway
Organism: Marinomonas pontica (Prokaryotes > Bacteria > other Gammaproteobacteria > Marinomonas)
Derived from the reference map by orthology, which does not show that the pathway is active here.
Only part of this genome's gene assignments is listed here.

## Reactions
Palmitoyl-CoA => Hexadecanoic acid. Palmitoyl-CoA + H2O <=> CoA + Hexadecanoic acid (R01274, EC 3.1.2.2, 3.1.2.20, 3.1.2.-). Catalysed by acyl-CoA thioesterase I: tesA (MACH16_15970); acyl-CoA thioesterase II: tesB (MACH16_09110).

This pathway is Biosynthesis of unsaturated fatty acids - Marinomonas pontica.
KEGG pathway mpon01040
Class: Metabolism > Lipid metabolism
